N(7)-methylguanine-tRNA biosynthesis in Pichia membranifaciens

Class: tRNA modification. Proteins placed by automatic annotation (unreviewed entries).

Member: tRNA (guanine(46)-N(7))-methyltransferase (EC 2.1.1.33). Genes: TRM8 (PMKS-002058, A0A1Q2YGA0)
  guanosine(46) in tRNA + S-adenosyl-L-methionine = N(7)-methylguanosine(46) in tRNA + S-adenosyl-L-homocysteine [RHEA:42708]
Other members. Genes: PMKS-001564 (A0A1Q2YEV9)
